Organism: Quercus lobata
Source: MapMan bin assignment (PLAZA 5.0)

Genes assigned to this bin (1):
- QL02p009087

MapMan bin: Protein biosynthesis > organelle machinery > plastidial ribosome > large ribosomal subunit proteome > component psRPL31
Identifier: 17.7.2.1.26
Parent bin: Protein biosynthesis > organelle machinery > plastidial ribosome > large ribosomal subunit proteome
